# ORGLA01G0168300 targets

Organism: Oryza glaberrima
Source: PlantRegMap

Genes with the motif in their promoter (616):
ORGLA07G0255300, ORGLA01G0355900, ORGLA01G0024400, EPlOGLG00000038731, ORGLA04G0117600, EPlOGLG00000001818, EPlOGLG00000024553, ORGLA06G0037300, ORGLA01G0363500, ORGLA11G0124000, ORGLA12G0099000, EPlOGLG00000008438, EPlOGLG00000025880, EPlOGLG00000006814, EPlOGLG00000003934, EPlOGLG00000035194, EPlOGLG00000019768, ORGLA08G0130600, EPlOGLG00000027414, EPlOGLG00000022874, EPlOGLG00000039024, EPlOGLG00000034279, EPlOGLG00000021261, EPlOGLG00000030295, EPlOGLG00000001767,
EPlOGLG00000002998, EPlOGLG00000031769, ORGLA07G0108700, EPlOGLG00000034846, EPlOGLG00000002189, ORGLA03G0037200, ORGLA04G0015200, EPlOGLG00000016483, ORGLA12G0130500, ORGLA11G0091900, EPlOGLG00000025157, EPlOGLG00000029458, ORGLA06G0153000, EPlOGLG00000031577, ORGLA01G0154400, ORGLA06G0229000, EPlOGLG00000015395, EPlOGLG00000029972, ORGLA11G0173800, EPlOGLG00000014261, EPlOGLG00000030592, EPlOGLG00000026174, EPlOGLG00000011559, EPlOGLG00000039956, ORGLA02G0208700,
EPlOGLG00000023989, ORGLA01G0179200, EPlOGLG00000038403, ORGLA01G0284700, EPlOGLG00000002270, ORGLA04G0274100, EPlOGLG00000010091, ORGLA11G0014100, EPlOGLG00000038671, EPlOGLG00000008449, EPlOGLG00000019823, EPlOGLG00000022480, EPlOGLG00000013490, EPlOGLG00000030241, ORGLA11G0217900, ORGLA06G0129800, ORGLA12G0157100, EPlOGLG00000017373, ORGLA02G0026000, EPlOGLG00000021670, EPlOGLG00000037220, EPlOGLG00000004983, EPlOGLG00000030670, EPlOGLG00000018363, EPlOGLG00000035623,
EPlOGLG00000005925, EPlOGLG00000001514, EPlOGLG00000009935, ORGLA03G0260500, EPlOGLG00000030647, EPlOGLG00000005709, ORGLA09G0054200, EPlOGLG00000017168, EPlOGLG00000007784, EPlOGLG00000018337, EPlOGLG00000028381, ORGLA09G0027500, ORGLA07G0109900, EPlOGLG00000036432, ORGLA01G0010800, EPlOGLG00000026368, EPlOGLG00000025510, ORGLA03G0361100, EPlOGLG00000031083, ORGLA03G0002300, ORGLA09G0132900, EPlOGLG00000017005, EPlOGLG00000029246, EPlOGLG00000010534, EPlOGLG00000038033,
EPlOGLG00000022777, EPlOGLG00000034942, ORGLA08G0025400, EPlOGLG00000021268, ORGLA03G0213500, ORGLA02G0098300, ORGLA09G0032000, ORGLA02G0053800, EPlOGLG00000040756, EPlOGLG00000012561, EPlOGLG00000003301, EPlOGLG00000012885, EPlOGLG00000017203, EPlOGLG00000027184, ORGLA02G0106700, ORGLA07G0156800, EPlOGLG00000032749, ORGLA10G0000900, ORGLA09G0119000, EPlOGLG00000011234, EPlOGLG00000015895, ORGLA03G0046500, EPlOGLG00000017396, EPlOGLG00000001440, ORGLA01G0355400,
EPlOGLG00000016113, EPlOGLG00000018372, EPlOGLG00000022580, ORGLA05G0039400, EPlOGLG00000014112, EPlOGLG00000015855, EPlOGLG00000025060, ORGLA02G0035700, EPlOGLG00000031123, EPlOGLG00000017208, EPlOGLG00000033917, EPlOGLG00000031806, EPlOGLG00000001052, ORGLA11G0162600, ORGLA05G0028400, EPlOGLG00000038598, EPlOGLG00000005329, EPlOGLG00000027502, EPlOGLG00000023076, EPlOGLG00000024868, EPlOGLG00000013920, EPlOGLG00000017943, EPlOGLG00000031878, EPlOGLG00000016990, EPlOGLG00000030358,
EPlOGLG00000017664, EPlOGLG00000006039, ORGLA01G0111200, ORGLA03G0328100, EPlOGLG00000014500, EPlOGLG00000033943, ORGLA04G0121700, EPlOGLG00000011558, EPlOGLG00000039954, EPlOGLG00000032198, EPlOGLG00000015332, ORGLA04G0271800, EPlOGLG00000017520, EPlOGLG00000034664, EPlOGLG00000031391, EPlOGLG00000034665, EPlOGLG00000039545, EPlOGLG00000032230, ORGLA08G0015700, ORGLA03G0384300, EPlOGLG00000007557, EPlOGLG00000008217, EPlOGLG00000021333, ORGLA08G0002500, EPlOGLG00000013627,
ORGLA01G0136300, ORGLA08G0095100, ORGLA07G0075100, EPlOGLG00000004091, ORGLA01G0015600, EPlOGLG00000018424, EPlOGLG00000029463, EPlOGLG00000038651, ORGLA03G0185700, EPlOGLG00000032732, EPlOGLG00000009298, ORGLA04G0102700, EPlOGLG00000009936, EPlOGLG00000017238, EPlOGLG00000012575, EPlOGLG00000023249, ORGLA11G0070300, EPlOGLG00000007664, EPlOGLG00000003289, EPlOGLG00000003144, ORGLA11G0100700, EPlOGLG00000012300, EPlOGLG00000027462, EPlOGLG00000012939, EPlOGLG00000014363,
EPlOGLG00000015979, EPlOGLG00000016628, ORGLA03G0153900, ORGLA11G0144300, EPlOGLG00000022774, EPlOGLG00000018456, EPlOGLG00000011317, ORGLA06G0122400, ORGLA12G0052100, ORGLA03G0047500, ORGLA07G0159600, EPlOGLG00000017440, ORGLA03G0076200, EPlOGLG00000003547, ORGLA07G0091600, EPlOGLG00000033477, ORGLA03G0276400, EPlOGLG00000013225, EPlOGLG00000023033, EPlOGLG00000024559, ORGLA11G0211300, EPlOGLG00000025396, ORGLA06G0137800, ORGLA04G0145100, EPlOGLG00000026671,
EPlOGLG00000001409, EPlOGLG00000016366, EPlOGLG00000029003, ORGLA11G0093600, EPlOGLG00000009237, ORGLA04G0105900, ORGLA04G0178200, EPlOGLG00000022742, EPlOGLG00000002254, EPlOGLG00000000667, ORGLA11G0046300, EPlOGLG00000004454, EPlOGLG00000025368, EPlOGLG00000029752, ORGLA10G0086500, EPlOGLG00000038580, ORGLA02G0007100, EPlOGLG00000040227, ORGLA01G0146200, ORGLA06G0218300, ORGLA09G0059300, EPlOGLG00000008345, EPlOGLG00000002018, ORGLA03G0053800, EPlOGLG00000032109,
EPlOGLG00000020272, ORGLA01G0381500, EPlOGLG00000016720, EPlOGLG00000007473, EPlOGLG00000013777, EPlOGLG00000017002, EPlOGLG00000012607, EPlOGLG00000018191, EPlOGLG00000018353, EPlOGLG00000006235, EPlOGLG00000020021, ORGLA04G0111300, ORGLA12G0043500, EPlOGLG00000015479, EPlOGLG00000037647, EPlOGLG00000015757, EPlOGLG00000038029, EPlOGLG00000026803, EPlOGLG00000017979, ORGLA02G0206400, EPlOGLG00000039803, ORGLA11G0066000, ORGLA01G0278600, EPlOGLG00000038243, EPlOGLG00000017479,
EPlOGLG00000011438, EPlOGLG00000035132, ORGLA05G0183600, EPlOGLG00000014287, EPlOGLG00000030979, ORGLA06G0001800, EPlOGLG00000014682, ORGLA02G0173900, EPlOGLG00000026364, EPlOGLG00000034771, ORGLA08G0056300, EPlOGLG00000034676, EPlOGLG00000040391, EPlOGLG00000002443, ORGLA02G0271000, ORGLA08G0015900, EPlOGLG00000008135, ORGLA05G0113800, EPlOGLG00000012602, EPlOGLG00000008363, EPlOGLG00000015185, ORGLA01G0255900, ORGLA02G0249600, EPlOGLG00000015346, EPlOGLG00000015096,
ORGLA02G0010100, ORGLA03G0393500, EPlOGLG00000025400, EPlOGLG00000025160, EPlOGLG00000022214, ORGLA05G0101400, EPlOGLG00000024827, ORGLA06G0169500, EPlOGLG00000022894, EPlOGLG00000007384, EPlOGLG00000030591, EPlOGLG00000015083, EPlOGLG00000027512, ORGLA04G0068400, EPlOGLG00000033602, EPlOGLG00000017691, EPlOGLG00000028588, ORGLA07G0108200, EPlOGLG00000012494, EPlOGLG00000006712, ORGLA01G0120700, ORGLA09G0085700, EPlOGLG00000033143, EPlOGLG00000012639, EPlOGLG00000037691,
EPlOGLG00000030923, ORGLA05G0001300, EPlOGLG00000031044, EPlOGLG00000004814, EPlOGLG00000008277, EPlOGLG00000035817, EPlOGLG00000013021, EPlOGLG00000024803, EPlOGLG00000027369, ORGLA11G0204600, ORGLA11G0152100, EPlOGLG00000007219, EPlOGLG00000026386, ORGLA06G0149000, ORGLA01G0078500, EPlOGLG00000021195, ORGLA12G0091500, EPlOGLG00000011236, EPlOGLG00000023491, EPlOGLG00000035751, EPlOGLG00000006191, ORGLA02G0148100, ORGLA06G0119300, EPlOGLG00000015184, EPlOGLG00000013877,
EPlOGLG00000002462, ORGLA03G0165400, ORGLA02G0153500, EPlOGLG00000020436, EPlOGLG00000029281, EPlOGLG00000017577, EPlOGLG00000021612, EPlOGLG00000008656, EPlOGLG00000022978, EPlOGLG00000016176, ORGLA10G0137500, ORGLA07G0166900, EPlOGLG00000019715, EPlOGLG00000008295, EPlOGLG00000021689, EPlOGLG00000022740, EPlOGLG00000002062, ORGLA10G0054700, EPlOGLG00000016950, EPlOGLG00000002355, EPlOGLG00000009988, EPlOGLG00000029879, EPlOGLG00000039843, EPlOGLG00000027808, EPlOGLG00000035321,
EPlOGLG00000037706, ORGLA02G0020100, EPlOGLG00000029456, ORGLA12G0047900, EPlOGLG00000029351, EPlOGLG00000031457, EPlOGLG00000009785, ORGLA07G0112100, EPlOGLG00000012290, EPlOGLG00000019257, ORGLA03G0353100, ORGLA06G0031900, EPlOGLG00000003013, EPlOGLG00000034211, ORGLA02G0176700, ORGLA07G0156300, EPlOGLG00000026685, EPlOGLG00000006099, EPlOGLG00000016386, EPlOGLG00000006338, EPlOGLG00000014811, EPlOGLG00000016370, EPlOGLG00000001443, EPlOGLG00000030497, ORGLA03G0169900,
EPlOGLG00000034070, ORGLA04G0053900, EPlOGLG00000036169, EPlOGLG00000014653, ORGLA01G0105700, ORGLA02G0215300, EPlOGLG00000016812, EPlOGLG00000012285, EPlOGLG00000026514, ORGLA01G0368100, ORGLA05G0033300, EPlOGLG00000027907, EPlOGLG00000013765, EPlOGLG00000006401, EPlOGLG00000024271, EPlOGLG00000039272, ORGLA12G0154000, EPlOGLG00000029825, ORGLA04G0038400, ORGLA06G0126400, ORGLA06G0215400, EPlOGLG00000027267, EPlOGLG00000024749, EPlOGLG00000012945, EPlOGLG00000016159,
EPlOGLG00000027021, EPlOGLG00000021591, ORGLA04G0188700, EPlOGLG00000023592, ORGLA04G0046500, EPlOGLG00000009555, EPlOGLG00000034177, EPlOGLG00000040758, EPlOGLG00000030044, ORGLA07G0003300, EPlOGLG00000030284, ORGLA03G0008100, ORGLA04G0268500, EPlOGLG00000021831, EPlOGLG00000038536, EPlOGLG00000014124, EPlOGLG00000005938, ORGLA01G0206800, EPlOGLG00000006374, EPlOGLG00000009366, ORGLA05G0210100, EPlOGLG00000014091, EPlOGLG00000009371, ORGLA07G0181300, EPlOGLG00000035433,
EPlOGLG00000017273, ORGLA10G0114500, EPlOGLG00000032035, EPlOGLG00000008682, ORGLA01G0314400, EPlOGLG00000030007, ORGLA01G0290500, EPlOGLG00000039550, EPlOGLG00000026988, EPlOGLG00000010078, EPlOGLG00000012351, ORGLA04G0187000, ORGLA01G0325400, EPlOGLG00000021208, EPlOGLG00000026490, EPlOGLG00000037420, EPlOGLG00000033420, EPlOGLG00000028339, EPlOGLG00000000781, EPlOGLG00000008588, EPlOGLG00000025408, ORGLA07G0043900, EPlOGLG00000013579, ORGLA11G0201100, ORGLA12G0024300,
ORGLA01G0138400, EPlOGLG00000040518, EPlOGLG00000026517, ORGLA04G0098000, ORGLA11G0113400, ORGLA04G0178300, EPlOGLG00000020328, EPlOGLG00000016097, EPlOGLG00000033123, EPlOGLG00000028416, ORGLA10G0094500, EPlOGLG00000017072, ORGLA08G0098800, ORGLA01G0205100, EPlOGLG00000009142, EPlOGLG00000017645, EPlOGLG00000015457, EPlOGLG00000008937, ORGLA06G0295500, EPlOGLG00000008353, EPlOGLG00000026516, ORGLA01G0309300, ORGLA01G0022700, EPlOGLG00000009372, EPlOGLG00000011555,
ORGLA04G0259500, EPlOGLG00000017200, EPlOGLG00000024936, EPlOGLG00000001943, EPlOGLG00000038982, EPlOGLG00000021756, ORGLA02G0141000, ORGLA01G0393400, ORGLA05G0099500, EPlOGLG00000036964, EPlOGLG00000004334, EPlOGLG00000016588, ORGLA11G0090500, ORGLA03G0330100, EPlOGLG00000014096, EPlOGLG00000010593, ORGLA04G0172300, EPlOGLG00000016254, EPlOGLG00000021456, EPlOGLG00000005930, EPlOGLG00000040870, EPlOGLG00000011252, EPlOGLG00000026820, ORGLA04G0040400, EPlOGLG00000007200,
ORGLA07G0077600, ORGLA01G0030400, EPlOGLG00000007216, ORGLA12G0067700, EPlOGLG00000011762, EPlOGLG00000038027, ORGLA12G0028300, ORGLA04G0099300, EPlOGLG00000011454, EPlOGLG00000012795, EPlOGLG00000025878, EPlOGLG00000026201, EPlOGLG00000038571, EPlOGLG00000002913, ORGLA03G0196600, EPlOGLG00000009838, EPlOGLG00000025406, EPlOGLG00000009950, EPlOGLG00000002659, EPlOGLG00000003248, ORGLA11G0177600, EPlOGLG00000027768, EPlOGLG00000025830, EPlOGLG00000013687, EPlOGLG00000012907,
EPlOGLG00000014037, EPlOGLG00000030242, ORGLA04G0183100, EPlOGLG00000010836, EPlOGLG00000010474, EPlOGLG00000017818, EPlOGLG00000020801, EPlOGLG00000005137, ORGLA12G0054700, EPlOGLG00000004757, ORGLA11G0222100, EPlOGLG00000036843, ORGLA08G0159800, EPlOGLG00000016315, ORGLA12G0084600, ORGLA04G0083500, EPlOGLG00000026537, EPlOGLG00000028593, EPlOGLG00000006128, EPlOGLG00000021042, EPlOGLG00000005065, EPlOGLG00000039489, EPlOGLG00000011006, EPlOGLG00000034372, ORGLA11G0042000,
EPlOGLG00000038031, EPlOGLG00000026436, ORGLA03G0223100, ORGLA02G0295800, EPlOGLG00000016712, ORGLA01G0044900, ORGLA01G0340700, EPlOGLG00000016547, EPlOGLG00000005155, EPlOGLG00000012275, EPlOGLG00000033172, EPlOGLG00000039614, EPlOGLG00000028767, ORGLA02G0188800, EPlOGLG00000023787, ORGLA05G0033400, EPlOGLG00000017248, ORGLA01G0370700, ORGLA02G0259700, EPlOGLG00000021588, ORGLA07G0233100, EPlOGLG00000021641, EPlOGLG00000034715, ORGLA05G0100800, ORGLA07G0225700,
EPlOGLG00000013938, ORGLA02G0128700, ORGLA09G0089600, ORGLA05G0242900, EPlOGLG00000026401, ORGLA05G0211000, ORGLA01G0143700, EPlOGLG00000021601, EPlOGLG00000021532, EPlOGLG00000007212, ORGLA10G0109800, EPlOGLG00000031700, EPlOGLG00000035688, EPlOGLG00000016086, EPlOGLG00000017339, ORGLA07G0187400
